Isoprenoid biosynthesis in Candidatus Planktophila lacus

Genome GCF_002287925.1 (Actinomycetota); 9 of 18 orthologous groups present.

- GlpA, Glycerol-3-phosphate dehydrogenase (COG0578; EC 1.1.5.3): A1s21148_RS01955 (WP_095670812.1, 553 aa)
- GpsA, Glycerol-3-phosphate dehydrogenase (COG0240; EC 1.1.1.94): A1s21148_RS04495 (WP_095671257.1, 333 aa)
- Dxr, 1-deoxy-D-xylulose 5-phosphate reductoisomerase (COG0743; EC 1.1.1.267): A1s21148_RS04700 (WP_095671836.1, 381 aa)
- IspA, Geranylgeranyl pyrophosphate synthase (COG0142; EC 2.5.1.10): A1s21148_RS02840 (WP_223299422.1, 361 aa), A1s21148_RS06375 (WP_095671582.1, 329 aa)
- IspD, 2-C-methyl-D-erythritol 4-phosphate cytidylyltransferase (COG1211; EC 2.7.7.60): A1s21148_RS00550 (WP_095670561.1, 373 aa)
- IspE, 4-diphosphocytidyl-2-C-methyl-D-erythritol 2-phosphate synthase (COG1947; EC 2.7.1.148): A1s21148_RS00775 (WP_095670602.1, 306 aa)
- IspF, 2-C-methyl-D-erythritol 2,4-cyclodiphosphate synthase (COG0245; EC 4.6.1.12): A1s21148_RS00550 (WP_095670561.1, 373 aa)
- IspG, 4-hydroxy-3-methylbut-2-enyl diphosphate synthase IspG/GcpE (COG0821; EC 1.17.7.1;EC 1.17.7.3): A1s21148_RS04690 (WP_095671293.1, 383 aa)
- IspH, 4-Hydroxy-3-methylbut-2-enyl diphosphate reductase IspH (COG0761; EC 1.17.7.4): A1s21148_RS00960 (WP_095670635.1, 317 aa)
Not found in this genome: DAK1 (COG2376), GldA (COG0371), PksG (COG3425), HMG1 (COG1257), ERG12 (COG1577), ERG8 (COG3890), MVD1 (COG3407), Idi (COG1443), LldD (COG1304)
